One subsystem of AGORA2 Bifidobacterium stercoris ERR1204054, a genome-scale metabolic model of Bifidobacterium stercoris ERR1204054, version 2.01: 12 reactions and 18 genes.

1. Carbamoyl-Phosphate Synthase (Glutamine-Hydrolysing), EC 6.3.5.5
   2 ATP + L-glutamine + Water + Bicarbonate -> 2 ADP + Carbamoyl phosphate + L-glutamate + 2 proton + hydrogenphosphate  (cytosol)
   Genes: ERR1204054.contigs.RAST.CDS.740 and ERR1204054.contigs.RAST.CDS.741

2. aspartate carbamoyltransferase, EC 2.1.3.2
   L-aspartate + Carbamoyl phosphate -> N-Carbamoyl-L-aspartate + proton + hydrogenphosphate  (cytosol)
   Genes: ERR1204054.contigs.RAST.CDS.1346 or ERR1204054.contigs.RAST.CDS.1347

3. Dihydroorotase, EC 3.5.2.3
   (S)-dihydroorotate + Water <-> N-Carbamoyl-L-aspartate + proton  (cytosol)
   Genes: ERR1204054.contigs.RAST.CDS.1348

4. CTP Synthase (Glutamine), EC 6.3.4.2
   ATP + L-glutamine + Water + UTP -> ADP + CTP + L-glutamate + 2 proton + hydrogenphosphate  (cytosol)
   Genes: ERR1204054.contigs.RAST.CDS.1293

5. dihydoorotic acid dehydrogenase (quinone8), EC 1.3.5.2
   (S)-dihydroorotate + Ubiquinone-8 -> Orotate + Ubiquinol-8  (cytosol)
   Genes: (ERR1204054.contigs.RAST.CDS.1350 and ERR1204054.contigs.RAST.CDS.1351) or (ERR1204054.contigs.RAST.CDS.1066 or ERR1204054.contigs.RAST.CDS.155)

6. Orotidine-5-phosphate pyrophosphate phosphoribosyltransferase, EC 2.4.2.10
   Orotate + 5-Phospho-alpha-D-ribose 1-diphosphate -> Orotidine 5-phosphate + Diphosphate  (cytosol)
   Genes: ERR1204054.contigs.RAST.CDS.1352

7. Orotidine-5-Phosphate Decarboxylase, EC 4.1.1.23
   proton + Orotidine 5-phosphate -> Carbon dioxide + UMP  (cytosol)
   Genes: ERR1204054.contigs.RAST.CDS.1349 or ERR1204054.contigs.RAST.CDS.742

8. dihydroorotic acid (menaquinone-8), EC 1.3.5.2
   (S)-dihydroorotate + Menaquinone 8 -> Menaquinol 8 + Orotate  (cytosol)
   Genes: (ERR1204054.contigs.RAST.CDS.1351 and ERR1204054.contigs.RAST.CDS.1350) or (ERR1204054.contigs.RAST.CDS.1066 or ERR1204054.contigs.RAST.CDS.155)

9. Uridine Kinase (ATP:Uridine), EC 2.7.1.213, 2.7.1.48
   ATP + Uridine -> ADP + proton + UMP  (cytosol)
   Genes: ERR1204054.contigs.RAST.CDS.24

10. uridine kinase (GTP:Uridine), EC 2.7.1.48
   GTP + Uridine -> GDP + proton + UMP  (cytosol)
   Genes: ERR1204054.contigs.RAST.CDS.24

11. uridine kinase (ITP:Uridine), EC 2.7.1.48
   ITP(3-) + Uridine -> proton + IDP(3-) + UMP  (cytosol)
   Genes: ERR1204054.contigs.RAST.CDS.24

12. yUMP synthetase, EC 4.2.1.70
   alpha-D-Ribose 5-phosphate + uracil <-> Water + Pseudouridine 5-phosphate  (cytosol)
   Genes: (ERR1204054.contigs.RAST.CDS.529 and ERR1204054.contigs.RAST.CDS.522) or unknown genes and ERR1204054.contigs.RAST.CDS.1832 and unknown gene and ERR1204054.contigs.RAST.CDS.1400)

Genes: ERR1204054.contigs.RAST.CDS.1346, ERR1204054.contigs.RAST.CDS.1347, ERR1204054.contigs.RAST.CDS.740, ERR1204054.contigs.RAST.CDS.741, ERR1204054.contigs.RAST.CDS.1293, ERR1204054.contigs.RAST.CDS.1350, ERR1204054.contigs.RAST.CDS.1351, ERR1204054.contigs.RAST.CDS.1066, ERR1204054.contigs.RAST.CDS.155, ERR1204054.contigs.RAST.CDS.1348, ERR1204054.contigs.RAST.CDS.1349, ERR1204054.contigs.RAST.CDS.742, ERR1204054.contigs.RAST.CDS.1352, ERR1204054.contigs.RAST.CDS.24, ERR1204054.contigs.RAST.CDS.529, ERR1204054.contigs.RAST.CDS.522, ERR1204054.contigs.RAST.CDS.1832, ERR1204054.contigs.RAST.CDS.1400

Subsystem: Pyrimidine synthesis